# gene01102-v1.0-hybrid targets

Organism: Fragaria vesca
Source: PlantRegMap
Method: promoter motif matches that lie in conserved elements or pass the FunTFBS conservation filter

Targets with a functional binding site (FunTFBS) (6):
gene03963-v1.0-hybrid, gene17997-v1.0-hybrid, gene19544-v1.0-hybrid, gene20000-v1.0-hybrid, gene24094-v1.0-hybrid, gene26826-v1.0-hybrid

Targets with a motif in a conserved element (34):
gene00233-v1.0-hybrid, gene01485-v1.0-hybrid, gene07638-v1.0-hybrid, gene07780-v1.0-hybrid, gene08063-v1.0-hybrid, gene08483-v1.0-hybrid, gene08988-v1.0-hybrid, gene09218-v1.0-hybrid, gene09280-v1.0-hybrid, gene09545-v1.0-hybrid, gene11976-v1.0-hybrid, gene13025-v1.0-hybrid, gene13834-v1.0-hybrid, gene15633-v1.0-hybrid, gene17277-v1.0-hybrid, gene18794-v1.0-hybrid, gene18926-v1.0-hybrid, gene19000-v1.0-hybrid, gene19001-v1.0-hybrid, gene19357-v1.0-hybrid, gene19358-v1.0-hybrid, gene19679-v1.0-hybrid, gene20465-v1.0-hybrid, gene21134-v1.0-hybrid, gene26645-v1.0-hybrid,
gene27299-v1.0-hybrid, gene27473-v1.0-hybrid, gene27474-v1.0-hybrid, gene29010-v1.0-hybrid, gene29195-v1.0-hybrid, gene30315-v1.0-hybrid, gene34778-v1.0-hybrid, gene34883-v1.0-hybrid, gene35228-v1.0-hybrid
